# APBB3
Organism: Homo sapiens
Evidence: text mining, prediction, high-throughput screens or automatic expansion of pathway diagrams; not curated as such by hand
Identifier: O95704
Protein name: Amyloid-beta A4 precursor protein-binding family B member 3

Text-mined or predicted regulation:
1. Transcription factors without a cited paper, each regulates transcription of APBB3: CEBPA, CTCF, EGR1, HNF4A, VDR [PAZAR, DoRothEA confidence D]; MAX, NRF1 [ENCODE-proximal]